Organism: Streptomyces marincola. Proteins placed by automatic annotation (unreviewed entries).

Member: N-acylneuraminate cytidylyltransferase (EC 2.7.7.43). Genes: CAG99_08795 (A0A1W7D5I8)
  an N-acylneuraminate + CTP = a CMP-N-acyl-beta-neuraminate + diphosphate [RHEA:11344]

Pathway: N-acetylneuraminate metabolism (amino-sugar metabolism) in Streptomyces marincola.
